Protoporphyrin-IX biosynthesis in Geodermatophilus tzadiensis

Class: Porphyrin-containing compound metabolism. Proteins placed by automatic annotation (unreviewed entries).

Sub-pathway: 5-aminolevulinate from L-glutamyl-tRNA(Glu)
Step 1 of 2: glutamyl-tRNA reductase (EC 1.2.1.70). Genes: hemA (LY71_101495, A0A2T0U2Q0)
  (S)-4-amino-5-oxopentanoate + tRNA(Glu) + NADP(+) = L-glutamyl-tRNA(Glu) + NADPH + H(+) [RHEA:12344]
Step 2 of 2: glutamate-1-semialdehyde 2,1-aminomutase (EC 5.4.3.8). Genes: hemL (LY71_101490, A0A2T0U2H8)
  (S)-4-amino-5-oxopentanoate = 5-aminolevulinate [RHEA:14265]

Sub-pathway: coproporphyrinogen-III from 5-aminolevulinate
Step 1 of 4: porphobilinogen synthase (EC 4.2.1.24). Genes: LY71_101492 (A0A2T0U2G7)
  2 5-aminolevulinate = porphobilinogen + 2 H2O + H(+) [RHEA:24064]
Step 4 of 4: uroporphyrinogen decarboxylase (EC 4.1.1.37). Genes: hemE (LY71_111141, A0A2T0TQF1)
  uroporphyrinogen III + 4 H(+) = coproporphyrinogen III + 4 CO2 [RHEA:19865]
